Organism: Allium sativum
Source: MapMan bin assignment (PLAZA 5.0)

Genes assigned to this bin (1):
- Asa2G07030

MapMan bin: Vesicle trafficking > ER export trafficking > vesicle tethering > TRAPP-I tethering complex > component TRAPPC4/TRS23
Identifier: 22.1.3.1.4
Parent bin: Vesicle trafficking > ER export trafficking > vesicle tethering > TRAPP-I tethering complex
